Organism: Thermovibrio ammonificans HB-1. Proteins placed by automatic annotation (unreviewed entries).

Sub-pathway: prephenate from chorismate
Step 1 of 1: chorismate mutase (EC 5.4.99.5); prephenate dehydratase (EC 4.2.1.51). Genes: Theam_1596 (E8T521)
  chorismate = prephenate [RHEA:13897]
  prephenate + H(+) = 3-phenylpyruvate + CO2 + H2O [RHEA:21648]

Pathway: prephenate biosynthesis (metabolic intermediate biosynthesis) in Thermovibrio ammonificans HB-1.
